One subsystem of EMBL GEMs Skermanella aerolata KACC 11604 5416T 32, a genome-scale metabolic model of Skermanella aerolata KACC 11604 5416T 32: 11 reactions and 20 genes.
The model file names no subsystems; reactions are grouped by the subsystem or pathway that their identifiers have in BiGG, VMH, KEGG or MetaCyc, so a group may be only a fragment of its pathway.

1. Oxoglutarate dehydrogenase (dihydrolipoamide S-succinyltransferase), EC 2.3.1.61
   Coenzyme A + S Succinyldihydrolipoamide => Succinyl-CoA + Dihydrolipoamide  (cytosol)
   Genes: WP_044429966.1

2. Succinyl-CoA synthetase (ADP-forming), EC 6.2.1.5
   ATP + Coenzyme A + Succinate <=> ADP + Phosphate + Succinyl-CoA  (cytosol)
   Genes: (WP_044429960.1 and WP_044429963.1) or (WP_044429960.1 and WP_044432742.1)

3. Fumarase, EC 4.2.1.2
   Fumarate + H2O <=> L-Malate  (cytosol)
   Genes: WP_044426946.1 or WP_044427687.1

4. Malate dehydrogenase, EC 1.1.1.37
   L-Malate + Nicotinamide adenine dinucleotide <=> H+ + Nicotinamide adenine dinucleotide - reduced + Oxaloacetate  (cytosol)
   Genes: WP_044425639.1 or WP_044427289.1 or WP_044429958.1 or WP_044435511.1

5. Citrate synthase, EC 2.3.3.3
   Acetyl-CoA + H2O + Oxaloacetate => Citrate + Coenzyme A + H+  (cytosol)
   Genes: WP_044426185.1 or WP_052830850.1

6. ATP-Citrate lyase, EC 4.1.3.6
   ATP + Citrate + Coenzyme A => Acetyl-CoA + ADP + Oxaloacetate + Phosphate  (cytosol)
   Genes: WP_044430707.1 and WP_044430709.1

7. Aconitase, EC 4.2.1.3
   Citrate <=> Isocitrate  (cytosol)
   Genes: WP_044432006.1 or WP_044433438.1 or WP_044433444.1

8. Aconitase (half-reaction B, Isocitrate hydro-lyase), EC 4.2.1.3
   Cis-Aconitate + H2O <=> Isocitrate  (cytosol)
   Genes: WP_044433438.1 or WP_044433444.1

9. Isocitrate dehydrogenase (NADP), EC 1.1.1.42
   Isocitrate + Nicotinamide adenine dinucleotide phosphate <=> 2-Oxoglutarate + CO2 + Nicotinamide adenine dinucleotide phosphate - reduced  (cytosol)
   Genes: WP_044436388.1

10. 2-Oxogluterate dehydrogenase, EC 2.3.1.61
   2-Oxoglutarate + Coenzyme A + Nicotinamide adenine dinucleotide => CO2 + Nicotinamide adenine dinucleotide - reduced + Succinyl-CoA  (cytosol)
   Genes: WP_044429964.1 and WP_044429966.1 and WP_084720774.1

11. Aconitase (half-reaction A, Citrate hydro-lyase), EC 4.2.1.3
   Citrate <=> Cis-Aconitate + H2O  (cytosol)
   Genes: WP_044433438.1 or WP_044433444.1

Genes: WP_044430707.1, WP_044430709.1, WP_044432006.1, WP_044433438.1, WP_044433444.1, WP_044429966.1, WP_044429964.1, WP_084720774.1, WP_044426185.1, WP_052830850.1, WP_044426946.1, WP_044427687.1, WP_044436388.1, WP_044425639.1, WP_044427289.1, WP_044429958.1, WP_044435511.1, WP_044429960.1, WP_044429963.1, WP_044432742.1

Subsystem: Citric Acid Cycle